Amino acid metabolism > biosynthesis > serine family > non-photorespiratory serine
Sequoiadendron giganteum, MapMan bin assignment (PLAZA 5.0)

Identifier: 4.1.4.1
Parent bin: Amino acid metabolism > biosynthesis > serine family
Child terms with annotated genes: Amino acid metabolism > biosynthesis > serine family > non-photorespiratory serine > phosphoglycerate dehydrogenase (2); Amino acid metabolism > biosynthesis > serine family > non-photorespiratory serine > phosphoserine aminotransferase (2); Amino acid metabolism > biosynthesis > serine family > non-photorespiratory serine > phosphoserine phosphatase (1)

Amino acid metabolism > biosynthesis > serine family > non-photorespiratory serine > phosphoglycerate dehydrogenase (2):
SEGI_25928, SEGI_18069

Amino acid metabolism > biosynthesis > serine family > non-photorespiratory serine > phosphoserine aminotransferase (2):
SEGI_08881, SEGI_09550

Amino acid metabolism > biosynthesis > serine family > non-photorespiratory serine > phosphoserine phosphatase (1):
SEGI_10948
